Molybdopterin biosynthesis in Actinomyces slackii

Class: Cofactor biosynthesis. Proteins placed by automatic annotation (unreviewed entries).

Member: molybdopterin molybdotransferase (EC 2.10.1.1). Genes: moeA_2 (NCTC11923_02478, A0A3S4SGZ9), moeA_1 (NCTC11923_00878, A0A3S4U1M1)
  adenylyl-molybdopterin + molybdate = Mo-molybdopterin + AMP + H(+) [RHEA:35047]
Member: GTP 3',8-cyclase (EC 4.1.99.22). Genes: moaA_2 (NCTC11923_02475, A0A448KFQ0)
  GTP + AH2 + S-adenosyl-L-methionine = (8S)-3',8-cyclo-7,8-dihydroguanosine 5'-triphosphate + 5'-deoxyadenosine + L-methionine + A + H(+) [RHEA:49576]
Member: cyclic pyranopterin monophosphate synthase (EC 4.6.1.17). Genes: moaC (NCTC11923_02479, A0A448KFW9)
  (8S)-3',8-cyclo-7,8-dihydroguanosine 5'-triphosphate = cyclic pyranopterin phosphate + diphosphate [RHEA:49580]
Other members. Genes: moaB (NCTC11923_02481, A0A3S4WLW0)
